Protein biosynthesis > translation initiation > Pre-Initiation Complex (PIC) module > eIF2 Met-tRNA binding factor activity > eIF2-GDP recycling complex (eIF2B) > component eIF2B-gamma
Asparagus officinalis, MapMan bin assignment (PLAZA 5.0)

Identifier: 17.4.1.2.3.3
Parent bin: Protein biosynthesis > translation initiation > Pre-Initiation Complex (PIC) module > eIF2 Met-tRNA binding factor activity > eIF2-GDP recycling complex (eIF2B)

Genes assigned to this bin (1):
- evm.TU.AsparagusV1_Unassigned.334.V1.1
